Organism: Paracoccidioides brasiliensis. Proteins placed by automatic annotation (unreviewed entries).

Sub-pathway: acetoacetyl-CoA from succinyl-CoA
Step 1 of 1: 3-oxoacid CoA-transferase (EC 2.8.3.5). Genes: PADG_04939 (C1GBD8)
  a 3-oxo acid + succinyl-CoA = a 3-oxoacyl-CoA + succinate [RHEA:24564]

Pathway: succinyl-CoA degradation (ketone metabolism) in Paracoccidioides brasiliensis.
